MED10: predicted functional interactions
Reactome functional interaction network. Organism: Homo sapiens.

MED10 has a predicted functional interaction (classifier score) with CCNH (0.91), CDK7 (0.95), DDX3X (0.89), ERCC2 (0.94), FBXW7 (0.88), GTF2A1 (0.94), GTF2A2 (0.98), GTF2B (0.94), GTF2F1 (0.94), GTF2F2 (0.98), GTF2H2 (0.95), KANSL3 (0.90), MED12L (0.94), MNAT1 (0.94), POLR2A (0.98), POLR2B (0.92), POLR2C (0.96), POLR2D (0.88), POLR2F (0.90), POLR2I (0.93), POLR2J (0.92), PTOV1 (0.94), RPAP2 (0.89), RPRD1B (0.91), SMARCC1 (0.90), SMARCC2 (0.90), SPEN (0.92), TAF1 (0.89), TAF10 (0.93), TAF11 (0.96), TAF12 (0.89), TAF13 (0.96), TAF2 (0.91), TAF4 (0.96), TAF5 (0.89), TAF8 (0.91), TBP (0.98), TP53BP1 (0.91).